Pentose and glucuronate interconversions - Helicobacter bizzozeronii
KEGG pathway hbi00040
Organism: Helicobacter bizzozeronii (Prokaryotes > Bacteria > Campylobacterota > Helicobacter)
Derived from the reference map by orthology, which does not show that the pathway is active here.
Class: Metabolism > Carbohydrate metabolism

Reactions:
- D-Glucose 1-phosphate => UDP-glucose. UTP + D-Glucose 1-phosphate <=> Diphosphate + UDP-glucose (R00289, EC 2.7.7.9). Catalysed by UTP--glucose-1-phosphate uridylyltransferase: HBZC1_05170.
- D-Ribulose 5-phosphate <=> D-Xylulose 5-phosphate (R01529, EC 5.1.3.1). Catalysed by ribulose-phosphate 3-epimerase: HBZC1_03800.
- D-Ribulose 1-phosphate <=> Glycerone phosphate + Glycolaldehyde (R12696, EC 4.1.2.17). Catalysed by L-fuculose-phosphate aldolase: HBZC1_01810.
